Organism: Fragaria vesca
Source: MapMan bin assignment (PLAZA 5.0)

Genes assigned to this bin (1):
- FvH4_3g05200

MapMan bin: Protein modification > cysteine disulfide formation > endoplasmic reticulum > thiol-disulfide oxidoreductase (ERO)
Identifier: 18.12.1.1
Parent bin: Protein modification > cysteine disulfide formation > endoplasmic reticulum
